MapMan bin: Carbohydrate metabolism > nucleotide sugar biosynthesis > nucleotide rhamnose biosynthesis > dTDP-rhamnose synthase (NRS-ER)
Species: Oryza alta
Database: MapMan bin assignment (PLAZA 5.0)
Identifier: 3.13.6.2
Parent bin: Carbohydrate metabolism > nucleotide sugar biosynthesis > nucleotide rhamnose biosynthesis

Genes assigned to this bin (2):
- GWHGAZTO020087
- GWHGAZTO071743
